DTDP-L-rhamnose biosynthesis in Branchiibius hedensis

Class: Carbohydrate biosynthesis. Proteins placed by automatic annotation (unreviewed entries).

Other members. Genes: SAMN04489750_0532 (A0A2Y8ZSG6)
